Vitamin B2 metabolism in Haemophilus sputorum HK 2154
Subsystem of AGORA2 Haemophilus sputorum HK 2154, a genome-scale metabolic model of Haemophilus sputorum HK 2154, version 2.01. It holds 14 reactions and 13 genes.
Reactions are grouped by the subsystem they have in other AGORA2 strains.

- D-ribulose 5-phosphate(2-) → 3,4-dihydroxy-2-butanone 4-phosphate + Formate + H+ in the cytoplasm. 3,4-Dihydroxy-2-butanone-4-phosphate synthase (EC 4.1.99.12), encoded by 1078483.3.50_6.peg.
- 4-(1-D-Ribitylamino)-5-aminouracil + 3,4-dihydroxy-2-butanone 4-phosphate → 6,7-Dimethyl-8-(1-D-ribityl)lumazine + 2 H2O + phosphate in the cytoplasm. riboflavin synthase (EC 2.5.1.9), encoded by 1078483.3.51_8.peg.
- 2 6,7-Dimethyl-8-(1-D-ribityl)lumazine → 4-(1-D-Ribitylamino)-5-aminouracil + Riboflavin in the cytoplasm. riboflavin synthase (EC 2.5.1.9), encoded by 1078483.3.48_10.peg.
- ATP + Riboflavin → ADP + FMN + H+ in the cytoplasm. Riboflavin Kinase (EC 2.7.1.26), encoded by 1078483.3.1818_17_19.peg.
- ATP + FMN + H+ → FAD + Diphosphate in the cytoplasm. FMN Adenylyltransferase (EC 2.7.7.2), encoded by 1078483.3.1818_17_19.peg.
- FMN + H+ + NADH → Reduced FMN + NAD+ in the cytoplasm. FMN reductase (EC 1.5.1.29), encoded by HMPREF1128_RS08650.
- 2,5-Diamino-6-(ribosylamino)-4-(3H)-pyrimidinone 5-phosphate + H2O + H+ → 5-Amino-6-(5-phosphoribosylamino)uracil + Ammonium in the cytoplasm. diaminohydroxyphosphoribosylaminopryrimidine deaminase (25drapp) (EC 3.5.4.26), encoded by 1078483.3.47_2_5.peg.
- 5-Amino-6-(5-phosphoribosylamino)uracil + H+ + NADPH → 5-Amino-6-(5-phosphoribitylamino)uracil + NADP+ in the cytoplasm. 5-amino-6-(5-phosphoribosylamino)uracil reductase (EC 1.1.1.193), encoded by 1078483.3.47_2_5.peg.
- 5-Amino-6-(5-phosphoribitylamino)uracil + H2O → 4-(1-D-Ribitylamino)-5-aminouracil + phosphate in the cytoplasm. pyrimidine phosphatase (EC 3.1.3.-), no gene assigned.
- 4 Fe2+ + 4 H+ + O2 → 4 Fe3+ + 2 H2O in the cytoplasm. Ferroxidase (EC 1.16.3.1), encoded by HMPREF1128_RS06960.
- GTP + 3 H2O → 2,5-Diamino-6-hydroxy-4-(5-phosphoribosylamino)-pyrimidine + Formate + 2 H+ + Diphosphate in the cytoplasm. GTP cyclohydrolase II (EC 3.5.4.25), encoded by 1078483.3.50_6.peg.
- 2,5-Diamino-6-hydroxy-4-(5-phosphoribosylamino)-pyrimidine + H2O + H+ → 5-Amino-6-(5-phosphoribosylamino)uracil + Ammonium in the cytoplasm. diaminohydroxyphosphoribosylaminopyrimidine deaminase (EC 3.5.4.26), encoded by ribD and ribD.
- ATP + GTP → AMP + Guanosine 3-diphosphate 5-triphosphate + H+ in the cytoplasm. GTP diphosphokinase (EC 2.7.6.5), encoded by relA or HMPREF1128_RS06895 or relA.
- H2O + NMN → phosphate + N-Ribosylnicotinamide in the cytoplasm. 5-Nucleotidase (dTMP) (EC 3.1.3.35, 3.1.3.5, 3.1.3.89), encoded by HMPREF1128_RS09910 or ushA or aphA.

Genes: 1078483.3.47_2_5.peg, 1078483.3.50_6.peg, ribD, HMPREF1128_RS06960, 1078483.3.1818_17_19.peg, HMPREF1128_RS08650, relA, HMPREF1128_RS06895, HMPREF1128_RS09910, ushA, aphA, 1078483.3.51_8.peg, 1078483.3.48_10.peg